Gluconeogenesis in Maricaulis maris MCS10

Class: Carbohydrate biosynthesis. Proteins placed by automatic annotation (unreviewed entries).

Member: glucose-6-phosphate isomerase (EC 5.3.1.9). Genes: pgi (Mmar10_2431, Q0ALX0)
  alpha-D-glucose 6-phosphate = beta-D-fructose 6-phosphate [RHEA:11816]
Member: triose-phosphate isomerase (EC 5.3.1.1). Genes: tpiA (Mmar10_1405, Q0APU0)
  D-glyceraldehyde 3-phosphate = dihydroxyacetone phosphate [RHEA:18585]
Member: pyruvate carboxylase (EC 6.4.1.1). Genes: Mmar10_1142 (Q0AQK2)
  hydrogencarbonate + pyruvate + ATP = oxaloacetate + ADP + phosphate + H(+) [RHEA:20844]
